# Protein translocation > peroxisome > importomer translocation system > receptor polyubiquitination system

Organism: Solanum tuberosum
Source: MapMan bin assignment (Mercator4 v7, UniTato)

Protein translocation > peroxisome > importomer translocation system > receptor polyubiquitination system > component *(Pex2) (3):
- Soltu.DM.03G035220
- Soltu.DM.03G035210
- Soltu.DM.06G023120

Protein translocation > peroxisome > importomer translocation system > receptor polyubiquitination system > component *(Pex10) (1):
- Soltu.DM.04G036020

Identifier: 23.4.1.4
Parent bin: Protein translocation > peroxisome > importomer translocation system
Child terms with annotated genes: Protein translocation > peroxisome > importomer translocation system > receptor polyubiquitination system > component *(Pex2) (3); Protein translocation > peroxisome > importomer translocation system > receptor polyubiquitination system > component *(Pex10) (1)
